KBase model GCF_000767275.2: Glyoxylate and dicarboxylate metabolism
Organism: Fervidobacterium islandicum
5 reactions and 5 genes.
The model file names no subsystems; reactions are grouped by the subsystem or pathway that their identifiers have in BiGG, VMH, KEGG or MetaCyc, so a group may be only a fragment of its pathway.

- (R)-3-Hydroxybutanoyl-CoA <-> H2O + Crotonyl-CoA in the cytosol. (3R)-3-Hydroxybutanoyl-CoA hydro-lyase (EC 4.2.1.55), encoded by NA23_RS03025. KEGG R03027.
- Tartrate -> H2O + Oxaloacetate in the cytosol. (R,R)-tartrate hydro-lyase (oxaloacetate-forming) (EC 4.2.1.32), encoded by NA23_RS03410 or NA23_RS03415. KEGG R00339.
- NADP + Glycolate <-> NADPH + Glyoxalate + H+ in the cytosol. Glycolate:NADP+ oxidoreductase (EC 1.1.1.26, 1.1.1.79), encoded by NA23_RS03610. KEGG R00465.
- NAD + Glycolate <-> NADH + Glyoxalate + H+ in the cytosol. Glycolate:NAD+ oxidoreductase (EC 1.1.1.26, 1.1.1.29, 1.1.99.14), encoded by NA23_RS03610. KEGG R00717.
- 4-Hydroxy-2-oxoglutarate <-> Pyruvate + Glyoxalate in the cytosol. 4-hydroxy-2-oxoglutarate glyoxylate-lyase (pyruvate-forming) (EC 4.1.3.16, 4.1.3.42), encoded by NA23_RS00780. KEGG R00470.